Carotenoid biosynthesis - Endosymbiont of unidentified scaly snail isolate Monju
KEGG pathway enm00906
Organism: Endosymbiont of unidentified scaly snail isolate Monju (Prokaryotes > Bacteria > other Gammaproteobacteria > unclassified Gammaproteobacteria)
The steps and any description are KEGG's general ones. This genome's genes are matched to them by orthology.
Class: Metabolism > Metabolism of terpenoids and polyketides

[Reactions]
* Geranylgeranyl diphosphate => Prephytoene diphosphate. 2 Geranylgeranyl diphosphate <=> Diphosphate + Prephytoene diphosphate (R02065, EC 2.5.1.32). Catalysed by 15-cis-phytoene synthase: crtB (EBS_1316).
* Prephytoene diphosphate => 15-cis-Phytoene. Prephytoene diphosphate <=> Diphosphate + 15-cis-Phytoene (R04218, EC 2.5.1.32). Catalysed by 15-cis-phytoene synthase: crtB.
* Prephytoene diphosphate => 15-cis-Phytoene. Prephytoene diphosphate <=> all-trans-Phytoene + Diphosphate (R07270, EC 2.5.1.32). Catalysed by 15-cis-phytoene synthase: crtB.
